Organism: Vreelandella zhuhanensis. Proteins placed by automatic annotation (unreviewed entries).

Sub-pathway: chorismate from D-erythrose 4-phosphate and phosphoenolpyruvate
Step 1 of 7: 3-deoxy-7-phosphoheptulonate synthase (EC 2.5.1.54). Genes: GPM19_00810 (A0A7X3KNV9), GPM19_03750 (A0A7X3KQV3)
  D-erythrose 4-phosphate + phosphoenolpyruvate + H2O = 7-phospho-2-dehydro-3-deoxy-D-arabino-heptonate + phosphate [RHEA:14717]
Step 2 of 7: 3-dehydroquinate synthase (EC 4.2.3.4). Genes: aroB (GPM19_03080, A0A7X3KP99)
  7-phospho-2-dehydro-3-deoxy-D-arabino-heptonate = 3-dehydroquinate + phosphate [RHEA:21968]
Step 3 of 7: 3-dehydroquinate dehydratase (EC 4.2.1.10). Genes: aroQ (GPM19_07660, A0A7X3KQ41)
  3-dehydroquinate = 3-dehydroshikimate + H2O [RHEA:21096]
Step 4 of 7: shikimate dehydrogenase (NADP(+)) (EC 1.1.1.25). Genes: aroE (GPM19_03470, A0A7X3KQF5)
  shikimate + NADP(+) = 3-dehydroshikimate + NADPH + H(+) [RHEA:17737]
Step 5 of 7: shikimate kinase (EC 2.7.1.71). Genes: aroK (GPM19_03085, A0A7X3KQC9)
  shikimate + ATP = 3-phosphoshikimate + ADP + H(+) [RHEA:13121]
Step 6 of 7: 3-phosphoshikimate 1-carboxyvinyltransferase (EC 2.5.1.19). Genes: aroA (GPM19_00400, A0A7X3GY25)
  3-phosphoshikimate + phosphoenolpyruvate = 5-O-(1-carboxyvinyl)-3-phosphoshikimate + phosphate [RHEA:21256]
Step 7 of 7: chorismate synthase (EC 4.2.3.5). Genes: aroC (GPM19_01895, A0A7X3KPL3)
  5-O-(1-carboxyvinyl)-3-phosphoshikimate = chorismate + phosphate [RHEA:21020]

Pathway: chorismate biosynthesis (metabolic intermediate biosynthesis) in Vreelandella zhuhanensis.
